Organism: Bhargavaea ginsengi. Proteins placed by automatic annotation (unreviewed entries).

Sub-pathway: L-homoserine from L-aspartate
Step 1 of 3: aspartate kinase (EC 2.7.2.4). Genes: SAMN04488127_3110 (A0A1H7CB19)
  L-aspartate + ATP = 4-phospho-L-aspartate + ADP [RHEA:23776]
Step 2 of 3: aspartate-semialdehyde dehydrogenase (EC 1.2.1.11). Genes: asd (SAMN04488127_0180, A0A1H6SKN6)
  L-aspartate 4-semialdehyde + phosphate + NADP(+) = 4-phospho-L-aspartate + NADPH + H(+) [RHEA:24284]
Step 3 of 3: homoserine dehydrogenase (EC 1.1.1.3). Genes: SAMN04488127_0968 (A0A1H6VD89)
  L-homoserine + NADP(+) = L-aspartate 4-semialdehyde + NADPH + H(+) [RHEA:15761]

Sub-pathway: O-acetyl-L-homoserine from L-homoserine
Step 1 of 1: homoserine O-acetyltransferase (EC 2.3.1.31). Genes: metAA (SAMN04488127_1511, A0A1H6XQE5)
  L-homoserine + acetyl-CoA = O-acetyl-L-homoserine + CoA [RHEA:13701]

Pathway: L-methionine biosynthesis via de novo pathway (amino-acid biosynthesis) in Bhargavaea ginsengi.
